Carbon fixation in photosynthetic organisms - Martes martes (European pine marten)
KEGG pathway mmaq00710
Organism: Martes martes (European pine marten)
Derived from the reference map by orthology, which does not show that the pathway is active here.
Only part of this genome's gene assignments is listed here.
Class: Metabolism > Energy metabolism

Reactions:
  3-Phospho-D-glyceroyl phosphate => D-Glyceraldehyde 3-phosphate. D-Glyceraldehyde 3-phosphate + Orthophosphate + NAD+ <=> 3-Phospho-D-glyceroyl phosphate + NADH + H+ (R01061, EC 1.2.1.12). Catalysed by glyceraldehyde 3-phosphate dehydrogenase (phosphorylating): GAPDH (308347336).
  D-Glyceraldehyde 3-phosphate <=> Glycerone phosphate (R01015, EC 5.3.1.1). Catalysed by triosephosphate isomerase (TIM): TPI1 (308348470).
  D-Glyceraldehyde 3-phosphate + Glycerone phosphate => D-Fructose 1,6-bisphosphate. D-Fructose 1,6-bisphosphate <=> Glycerone phosphate + D-Glyceraldehyde 3-phosphate (R01068, EC 4.1.2.13). Catalysed by fructose-bisphosphate aldolase, class I: ALDOC (308338066), ALDOB (308353255), ALDOA (308359626).
  D-Erythrose 4-phosphate + Glycerone phosphate => Sedoheptulose 1,7-bisphosphate. Sedoheptulose 1,7-bisphosphate <=> Glycerone phosphate + D-Erythrose 4-phosphate (R01829, EC 4.1.2.13). Catalysed by fructose-bisphosphate aldolase, class I: ALDOC, ALDOB, ALDOA.
  Oxaloacetate <=> L-Aspartate. L-Aspartate + 2-Oxoglutarate <=> Oxaloacetate + L-Glutamate (R00355, EC 2.6.1.1). Catalysed by aspartate aminotransferase, mitochondrial: GOT2 (308358000).
  Oxaloacetate => (S)-Malate. (S)-Malate + NAD+ <=> Oxaloacetate + NADH + H+ (R00342, EC 1.1.1.37). Catalysed by malate dehydrogenase: MDH1 (308337909); malate dehydrogenase: MDH2 (308359149).
